Glutathione metabolism - Halichoeres trimaculatus (threespot wrasse)
KEGG pathway htc00480
Organism: Halichoeres trimaculatus (threespot wrasse) (Eukaryotes > Animals > Fishes > other Teleostei)
Projected from a reference pathway through KEGG orthologs, so not all of it need apply to this organism.
Only part of this genome's gene assignments is listed here.
Class: Metabolism > Metabolism of other amino acids

Glutathione biosynthesis, glutamate => glutathione (module M00118, complete in this genome):
Step 1: L-Glutamate => gamma-L-Glutamyl-L-cysteine. ATP + L-Glutamate + L-Cysteine <=> ADP + Orthophosphate + gamma-L-Glutamyl-L-cysteine (R00894, EC 6.3.2.2). Catalysed by glutamate---cysteine ligase catalytic subunit: gclc (141795547); glutamate---cysteine ligase regulatory subunit: gclm (141789041).
Step 2: gamma-L-Glutamyl-L-cysteine => Glutathione. ATP + gamma-L-Glutamyl-L-cysteine + Glycine <=> ADP + Orthophosphate + Glutathione (R00497, EC 6.3.2.3). Catalysed by glutathione synthase: gss (141799967).

Further reactions:
gamma-L-Glutamyl-L-cysteine => L-Cysteine + 5-Oxoproline. gamma-L-Glutamyl-L-cysteine <=> 5-Oxoproline + L-Cysteine (R02743, EC 4.3.2.9). Catalysed by gamma-glutamylcyclotransferase: ggctb (141801282), ggcta (141802973).
5-Oxoproline => L-Glutamate. ATP + 5-Oxoproline + 2 H2O <=> ADP + Orthophosphate + L-Glutamate (R00251, EC 3.5.2.9). Catalysed by 5-oxoprolinase (ATP-hydrolysing): oplah (141807814).
NADPH + Glutathione disulfide => NADP+ + Glutathione. 2 Glutathione + NADP+ <=> Glutathione disulfide + NADPH + H+ (R00115, EC 1.8.1.7). Catalysed by glutathione reductase (NADPH): gsr (141793937).
Glutathione => Glutathione disulfide. Hydrogen peroxide + 2 Glutathione <=> Glutathione disulfide + 2 H2O (R00274, EC 1.11.1.9). Catalysed by glutathione peroxidase: gpx9 (141785266), gpx7 (141788898), gpx8 (141789938), gpx3 (141793356), gpx1b (141798074), gpx2 (141806445).
Glutathione => Cys-Gly + L-Glutamate. Glutathione + H2O <=> Cys-Gly + L-Glutamate (R00494, EC 3.4.19.13). Catalysed by gamma-glutamyltranspeptidase / glutathione hydrolase: 141789553, ggt7 (141799798); gamma-glutamyltranspeptidase / glutathione hydrolase / leukotriene-C4 hydrolase: ggt5a (141790230), ggt1a (141790232), ggt1b (141805117), ggt5b (141805118).
Cys-Gly => Glycine + L-Cysteine. Cys-Gly + H2O <=> L-Cysteine + Glycine (R00899, EC 3.4.11.1, 3.4.11.2). Catalysed by leucyl aminopeptidase: 141790467; aminopeptidase N: anpeplb (141796039); cytosol aminopeptidase: lap3 (141804224).
Glutathione + L-Amino acid => (5-L-Glutamyl)-L-amino acid + Cys-Gly. Glutathione + L-Amino acid <=> Cys-Gly + (5-L-Glutamyl)-L-amino acid (R01262, EC 2.3.2.2). Catalysed by gamma-glutamyltranspeptidase / glutathione hydrolase: 141789553, ggt7; gamma-glutamyltranspeptidase / glutathione hydrolase / leukotriene-C4 hydrolase: ggt5a, ggt1a, ggt1b, ggt5b.
(5-L-Glutamyl)-L-amino acid <=> 5-Oxoproline + L-Amino acid (R03749, EC 4.3.2.9). Catalysed by gamma-glutamylcyclotransferase: ggctb, ggcta.
Glutathione => Glutathione disulfide. Insulin + 2 Glutathione <=> Reduced insulin + Glutathione disulfide (R02824, EC 1.8.4.2). Catalysed by protein-disulfide reductase (glutathione): txndc12 (141803972).
RX + Glutathione => R-S-Glutathione. RX + Glutathione <=> Halide + R-S-Glutathione (R03522, EC 2.5.1.18). Catalysed by glutathione S-transferase kappa 1: 141800793; glutathione transferase: lancl1 (141785901).
R-S-Glutathione => R-S-Cysteinylglycine + L-Glutamate. R-S-Glutathione + H2O <=> R-S-Cysteinylglycine + L-Glutamate (R03916, EC 2.3.2.2). Catalysed by gamma-glutamyltranspeptidase / glutathione hydrolase: 141789553, ggt7; gamma-glutamyltranspeptidase / glutathione hydrolase / leukotriene-C4 hydrolase: ggt5a, ggt1a, ggt1b, ggt5b.
R-S-Cysteinylglycine => S-Substituted L-cysteine + Glycine. R-S-Cysteinylglycine + H2O <=> S-Substituted L-cysteine + Glycine (R04951, EC 3.4.11.1, 3.4.11.2). Catalysed by leucyl aminopeptidase: 141790467; aminopeptidase N: anpeplb; cytosol aminopeptidase: lap3.
Glutathione => Glutathione disulfide. Protein dithiol + Glutathione disulfide <=> Protein disulfide + 2 Glutathione (R03915, EC 1.8.4.2). Catalysed by protein-disulfide reductase (glutathione): txndc12.
Glutathione <=> Cys-Gly + 5-Oxoproline (R11861, EC 4.3.2.7). Catalysed by glutathione-specific gamma-glutamylcyclotransferase: chac2 (141785165), chac1 (141801540), 141806826.
Glutathione => Glutathione disulfide. 2 Glutathione + ROOH <=> Glutathione disulfide + H2O + ROH (R12578, EC 1.11.1.27). Catalysed by peroxiredoxin 6: prdx6 (141788866), 141804710.
Spermidine => Spermine. S-Adenosylmethioninamine + Spermidine <=> 5'-Methylthioadenosine + Spermine (R02869, EC 2.5.1.22). Catalysed by spermine synthase: sms (141792214).
NADP+ => NADPH. Isocitrate + NADP+ <=> 2-Oxoglutarate + CO2 + NADPH + H+ (R00267, EC 1.1.1.42). Catalysed by isocitrate dehydrogenase: 141788228, idh2 (141796833), idh1 (141808251).
NADP+ => NADPH. 6-Phospho-D-gluconate + NADP+ <=> D-Ribulose 5-phosphate + CO2 + NADPH + H+ (R01528, EC 1.1.1.44). Catalysed by 6-phosphogluconate dehydrogenase: pgd (141799001).
L-Ornithine => Putrescine. L-Ornithine <=> Putrescine + CO2 (R00670, EC 4.1.1.17). Catalysed by ornithine decarboxylase: odc1 (141806986), 141809726.
Putrescine => Spermidine. S-Adenosylmethioninamine + Putrescine <=> 5'-Methylthioadenosine + Spermidine (R01920, EC 2.5.1.16). Catalysed by spermidine synthase: srm (141798719), 141799549.
Cadaverine => Aminopropylcadaverine. S-Adenosylmethioninamine + Cadaverine <=> 5'-Methylthioadenosine + Aminopropylcadaverine (R08359, EC 2.5.1.16). Catalysed by spermidine synthase: srm, 141799549.

Modules complete in this genome:
Glutathione biosynthesis, glutamate => glutathione (M00118)
